MapMan bin: Phytohormone action > auxin > transport > auxin efflux transporter (PILS)
Species: Triticum turgidum
Database: MapMan bin assignment (PLAZA 5.0)
Identifier: 11.2.4.2
Parent bin: Phytohormone action > auxin > transport

Genes assigned to this bin (13):
TRITD4Av1G068760, TRITD6Av1G226480, TRITD4Bv1G107260, TRITD3Av1G282020, TRITD6Bv1G228100, TRITD4Bv1G183570, TRITD5Bv1G184880, TRITD3Bv1G192840, TRITD5Av1G160330, TRITD3Av1G210050, TRITD3Bv1G277420, TRITD5Av1G192640, TRITD5Bv1G152290
